Organism: Trochodendron aralioides
Source: MapMan bin assignment (PLAZA 5.0)

Component (1):
TAR624G1178

MapMan bin: External stimuli response > pathogen > pattern-triggered immunity (PTI) network > fungal elicitor response > CERK1-LYK5 chitin receptor complex
Identifier: 26.9.1.2.1
Parent bin: External stimuli response > pathogen > pattern-triggered immunity (PTI) network > fungal elicitor response
Child terms with annotated genes: External stimuli response > pathogen > pattern-triggered immunity (PTI) network > fungal elicitor response > CERK1-LYK5 chitin receptor complex > component CERK1 (1)
